Gorai.007G075700 targets (part 2 of 3)
Gossypium raimondii, PlantRegMap

Method: promoter scan with the factor's binding motif, no further support

Genes with the motif in their promoter, continued:
Gorai.008G106600, Gorai.007G375000, Gorai.006G057800, Gorai.002G219700, Gorai.005G022500, Gorai.009G277600, Gorai.009G195300, Gorai.007G058600, Gorai.009G197400, Gorai.009G076500, Gorai.005G111800, Gorai.006G210900, Gorai.008G282700, Gorai.003G174400, Gorai.007G066100, Gorai.012G146000, Gorai.002G020500, Gorai.003G132200, Gorai.010G227000, Gorai.006G249900, Gorai.003G162000, Gorai.001G002200, Gorai.001G169000, Gorai.009G259200, Gorai.010G151100,
Gorai.008G264500, Gorai.007G104100, Gorai.005G039500, Gorai.011G212200, Gorai.010G146200, Gorai.008G107700, Gorai.013G053700, Gorai.006G163000, Gorai.013G077100, Gorai.007G106300, Gorai.009G234100, Gorai.013G170100, Gorai.007G358300, Gorai.011G186700, Gorai.004G127300, Gorai.007G129900, Gorai.001G208600, Gorai.009G385600, Gorai.011G004300, Gorai.008G036500, Gorai.006G225100, Gorai.012G130000, Gorai.002G100700, Gorai.008G236100, Gorai.008G131100,
Gorai.010G000800, Gorai.010G086200, Gorai.008G175100, Gorai.008G112200, Gorai.003G112500, Gorai.006G229100, Gorai.012G126000, Gorai.011G205300, Gorai.003G062700, Gorai.011G086300, Gorai.011G046600, Gorai.009G406300, Gorai.003G132000, Gorai.011G112100, Gorai.007G312400, Gorai.005G014000, Gorai.004G279900, Gorai.011G041600, Gorai.006G113300, Gorai.008G080500, Gorai.003G068900, Gorai.012G158600, Gorai.003G187400, Gorai.004G246900, Gorai.003G069500,
Gorai.010G225800, Gorai.002G097300, Gorai.001G201000, Gorai.012G176100, Gorai.006G180600, Gorai.006G262100, Gorai.009G302900, Gorai.010G114000, Gorai.008G148700, Gorai.005G029400, Gorai.013G074500, Gorai.010G219500, Gorai.002G133800, Gorai.005G185200, Gorai.009G196000, Gorai.001G054600, Gorai.012G055300, Gorai.010G077500, Gorai.009G456000, Gorai.011G120300, Gorai.009G439100, Gorai.001G234400, Gorai.013G023700, Gorai.002G110300, Gorai.002G157900,
Gorai.006G269100, Gorai.007G096400, Gorai.004G057000, Gorai.002G107600, Gorai.005G099600, Gorai.008G011400, Gorai.013G189100, Gorai.005G048700, Gorai.002G170800, Gorai.010G155300, Gorai.011G286300, Gorai.009G290900, Gorai.009G359800, Gorai.011G142700, Gorai.011G166900, Gorai.012G182200, Gorai.006G216600, Gorai.007G127300, Gorai.009G383300, Gorai.003G132900, Gorai.007G147900, Gorai.008G257600, Gorai.009G102900, Gorai.001G072500, Gorai.005G096700,
Gorai.012G164000, Gorai.007G182800, Gorai.010G155900, Gorai.012G023200, Gorai.013G215300, Gorai.005G003300, Gorai.003G071800, Gorai.013G147100, Gorai.009G378200, Gorai.003G134200, Gorai.002G139000, Gorai.008G264100, Gorai.001G269700, Gorai.011G120400, Gorai.008G159200, Gorai.001G258800, Gorai.003G115500, Gorai.004G129200, Gorai.008G052500, Gorai.012G018500, Gorai.005G111700, Gorai.004G256300, Gorai.008G244700, Gorai.009G079300, Gorai.008G112400,
Gorai.006G100300, Gorai.006G263100, Gorai.006G176500, Gorai.005G111600, Gorai.003G104300, Gorai.007G345000, Gorai.005G193000, Gorai.008G185900, Gorai.004G164900, Gorai.007G010700, Gorai.001G031200, Gorai.007G110800, Gorai.009G068400, Gorai.005G098700, Gorai.013G211600, Gorai.002G139900, Gorai.007G214800, Gorai.010G104200, Gorai.008G224200, Gorai.013G023900, Gorai.006G098000, Gorai.002G179900, Gorai.008G025300, Gorai.003G001700, Gorai.009G281800,
Gorai.010G176500, Gorai.013G268300, Gorai.001G180900, Gorai.010G188000, Gorai.013G097900, Gorai.010G121500, Gorai.008G085900, Gorai.006G135700, Gorai.007G125900, Gorai.009G374500, Gorai.009G003500, Gorai.013G080600, Gorai.009G141500, Gorai.013G260000, Gorai.002G210000, Gorai.013G222700, Gorai.010G001800, Gorai.002G122700, Gorai.003G063600, Gorai.004G274400, Gorai.012G079700, Gorai.007G129600, Gorai.007G360600, Gorai.013G083900, Gorai.011G105800,
Gorai.004G155000, Gorai.N010700, Gorai.011G195100, Gorai.006G203700, Gorai.013G188600, Gorai.012G057400, Gorai.001G197300, Gorai.002G007500, Gorai.007G119100, Gorai.010G221800, Gorai.002G119800, Gorai.011G057500, Gorai.009G445600, Gorai.011G252000, Gorai.009G452500, Gorai.013G009300, Gorai.005G159200, Gorai.001G195300, Gorai.010G076700, Gorai.002G034900, Gorai.006G108000, Gorai.008G184800, Gorai.010G055800, Gorai.010G187800, Gorai.009G078600,
Gorai.002G186000, Gorai.007G080100, Gorai.001G011900, Gorai.005G225700, Gorai.009G207800, Gorai.002G163600, Gorai.004G280200, Gorai.003G061800, Gorai.011G126700, Gorai.011G077200, Gorai.004G030100, Gorai.012G164900, Gorai.002G154500, Gorai.004G179300, Gorai.003G169800, Gorai.008G021100, Gorai.013G005000, Gorai.005G215600, Gorai.004G073400, Gorai.013G072300, Gorai.008G189800, Gorai.009G025200, Gorai.009G416600, Gorai.001G163700, Gorai.002G185800,
Gorai.012G055900, Gorai.008G075900, Gorai.001G130000, Gorai.009G190900, Gorai.012G010700, Gorai.001G124400, Gorai.001G202900, Gorai.008G050600, Gorai.004G233900, Gorai.007G144300, Gorai.006G226500, Gorai.012G188000, Gorai.010G088100, Gorai.005G189400, Gorai.009G414200, Gorai.001G276700, Gorai.004G125400, Gorai.011G065800, Gorai.001G112300, Gorai.004G198800, Gorai.007G362300, Gorai.010G223300, Gorai.002G239100, Gorai.007G193900, Gorai.002G155700,
Gorai.009G425700, Gorai.005G178000, Gorai.003G083200, Gorai.008G253700, Gorai.010G163400, Gorai.009G416300, Gorai.009G313000, Gorai.005G119000, Gorai.002G058000, Gorai.010G072500, Gorai.009G383600, Gorai.008G102300, Gorai.005G144000, Gorai.004G077600, Gorai.007G036400, Gorai.007G341100, Gorai.002G009700, Gorai.001G053200, Gorai.005G138600, Gorai.012G016800, Gorai.009G101700, Gorai.013G093700, Gorai.008G016400, Gorai.006G185500, Gorai.003G182500,
Gorai.010G106600, Gorai.013G129800, Gorai.011G013200, Gorai.005G069400, Gorai.011G054300, Gorai.006G198000, Gorai.011G215500, Gorai.012G136400, Gorai.008G191500, Gorai.004G123600, Gorai.003G112400, Gorai.013G022600, Gorai.008G171400, Gorai.008G054100, Gorai.008G029000, Gorai.009G168300, Gorai.009G129600, Gorai.012G059300, Gorai.010G009600, Gorai.008G253800, Gorai.005G086800, Gorai.008G110400, Gorai.004G075700, Gorai.013G209900, Gorai.008G123200,
Gorai.002G142000, Gorai.006G239700, Gorai.012G063300, Gorai.013G132600, Gorai.010G077200, Gorai.007G117900, Gorai.008G061100, Gorai.006G086300, Gorai.005G081100, Gorai.010G074000, Gorai.011G036000, Gorai.009G238900, Gorai.001G128100, Gorai.003G103500, Gorai.007G110200, Gorai.013G017600, Gorai.011G064600, Gorai.003G151400, Gorai.004G061900, Gorai.001G066300, Gorai.006G109500, Gorai.009G118000, Gorai.009G019900, Gorai.009G021400, Gorai.008G091700,
Gorai.005G059300, Gorai.011G091700, Gorai.008G089500, Gorai.005G021300, Gorai.001G131600, Gorai.005G103200, Gorai.002G021500, Gorai.006G268800, Gorai.011G104900, Gorai.001G167000, Gorai.008G276800, Gorai.005G009200, Gorai.004G087600, Gorai.009G426800, Gorai.009G443100, Gorai.006G020400, Gorai.012G098400, Gorai.003G160400, Gorai.008G220900, Gorai.007G108200, Gorai.006G121600, Gorai.N001200, Gorai.001G136900, Gorai.002G183100, Gorai.001G063400,
Gorai.008G112100, Gorai.013G268900, Gorai.009G220800, Gorai.013G202900, Gorai.010G092700, Gorai.011G291300, Gorai.006G250800, Gorai.011G031100, Gorai.008G084900, Gorai.010G188500, Gorai.007G058500, Gorai.009G035200, Gorai.002G020400, Gorai.006G183600, Gorai.010G094000, Gorai.008G286300, Gorai.003G064400, Gorai.008G128100, Gorai.005G073900, Gorai.008G010600, Gorai.002G059900, Gorai.010G018200, Gorai.013G009700, Gorai.001G084200, Gorai.008G208100,
Gorai.005G241200, Gorai.011G172400, Gorai.001G267200, Gorai.013G075600, Gorai.001G209200, Gorai.008G082100, Gorai.004G100300, Gorai.007G129300, Gorai.006G157700, Gorai.010G025200, Gorai.011G221000, Gorai.013G154600, Gorai.004G066600, Gorai.005G058200, Gorai.003G134300, Gorai.008G102000, Gorai.007G114200, Gorai.007G208200, Gorai.010G086500, Gorai.001G129600, Gorai.006G006200, Gorai.002G154600, Gorai.009G168700, Gorai.009G247500, Gorai.013G129500,
Gorai.003G041500, Gorai.010G071200, Gorai.009G141900, Gorai.006G009600, Gorai.010G245300, Gorai.007G009400, Gorai.009G183900, Gorai.011G248700, Gorai.013G146900, Gorai.006G187400, Gorai.007G081200, Gorai.004G095600, Gorai.005G078000, Gorai.001G244500, Gorai.005G194800, Gorai.002G207500, Gorai.005G084000, Gorai.004G292900, Gorai.007G062100, Gorai.009G271800, Gorai.004G218200, Gorai.007G032500, Gorai.006G224800, Gorai.005G172900, Gorai.012G127800,
Gorai.007G235300, Gorai.011G189900, Gorai.013G135500, Gorai.009G310400, Gorai.003G163100, Gorai.006G064600, Gorai.002G015500, Gorai.010G141700, Gorai.009G087200, Gorai.008G148600, Gorai.001G001600, Gorai.N008900, Gorai.006G182600, Gorai.011G106800, Gorai.006G186700, Gorai.007G145200, Gorai.009G170700, Gorai.001G145000, Gorai.005G174000, Gorai.010G113700, Gorai.009G037300, Gorai.009G104100, Gorai.011G257500, Gorai.007G323200, Gorai.012G150100,
Gorai.009G270800, Gorai.010G244800, Gorai.004G169700, Gorai.002G083800, Gorai.009G124800, Gorai.001G213200, Gorai.012G171900, Gorai.008G136700, Gorai.013G029300, Gorai.007G354400, Gorai.007G172700, Gorai.004G082800, Gorai.001G000800, Gorai.008G057900, Gorai.001G165400, Gorai.008G153400, Gorai.002G080100, Gorai.003G044700, Gorai.008G111400, Gorai.012G015200, Gorai.011G128800, Gorai.003G169900, Gorai.011G067600, Gorai.013G140100, Gorai.007G376100,
Gorai.012G138700, Gorai.005G136500, Gorai.001G150900, Gorai.013G065000, Gorai.002G201900, Gorai.001G061400, Gorai.001G058700, Gorai.007G057600, Gorai.009G019200, Gorai.008G081200, Gorai.010G171800, Gorai.007G061100, Gorai.009G274800, Gorai.010G118400, Gorai.010G002000, Gorai.012G157900, Gorai.007G212700, Gorai.001G240600, Gorai.007G359000, Gorai.006G094300, Gorai.007G087300, Gorai.012G062300, Gorai.012G106600, Gorai.007G177400, Gorai.006G007100,
Gorai.005G267600, Gorai.011G270500, Gorai.009G245200, Gorai.N023400, Gorai.002G148000, Gorai.013G006300, Gorai.012G085800, Gorai.011G095300, Gorai.013G118900, Gorai.002G141200, Gorai.008G271000, Gorai.008G049500, Gorai.006G003400, Gorai.012G060800, Gorai.013G037300, Gorai.010G235000, Gorai.009G329500, Gorai.010G031000, Gorai.010G144500, Gorai.001G269500, Gorai.008G011900, Gorai.005G035100, Gorai.011G245400, Gorai.012G117200, Gorai.004G050100,
Gorai.011G222000, Gorai.007G265700, Gorai.007G225400, Gorai.009G423200, Gorai.009G364200, Gorai.004G245000, Gorai.004G056500, Gorai.011G221100, Gorai.005G146800, Gorai.009G438800, Gorai.012G050800, Gorai.011G295500, Gorai.005G174600, Gorai.008G028200, Gorai.012G112800, Gorai.013G037700, Gorai.007G371900, Gorai.012G171700, Gorai.013G103400, Gorai.004G014500, Gorai.011G022800, Gorai.003G138200, Gorai.013G007200, Gorai.N015300, Gorai.002G044400,
Gorai.008G189100, Gorai.001G101800, Gorai.007G158600, Gorai.011G148000, Gorai.006G039600, Gorai.007G320600, Gorai.006G254300, Gorai.001G067600, Gorai.001G123400, Gorai.001G168200, Gorai.006G066400, Gorai.004G130200, Gorai.009G020400, Gorai.009G134500, Gorai.007G073500, Gorai.007G070400, Gorai.011G234900, Gorai.006G267200, Gorai.011G199300, Gorai.005G071000, Gorai.007G144800, Gorai.012G005600, Gorai.013G079800, Gorai.005G242600, Gorai.012G119400,
Gorai.013G030300, Gorai.004G131100, Gorai.004G043500, Gorai.013G136800, Gorai.011G040100, Gorai.009G053400, Gorai.008G282100, Gorai.010G178900, Gorai.001G264800, Gorai.008G125500, Gorai.002G160600, Gorai.010G070000, Gorai.007G379900, Gorai.001G167800, Gorai.003G060300, Gorai.008G018000, Gorai.002G117400, Gorai.006G112400, Gorai.013G146800, Gorai.007G044600, Gorai.008G186600, Gorai.010G171700, Gorai.008G152200, Gorai.007G207600, Gorai.007G185100,
Gorai.007G149000, Gorai.011G172100, Gorai.003G164600, Gorai.004G129900, Gorai.013G260400, Gorai.004G267300, Gorai.003G040500, Gorai.007G190300, Gorai.013G059500, Gorai.013G190800, Gorai.005G119400, Gorai.006G088000, Gorai.007G282200, Gorai.001G080200, Gorai.009G195900, Gorai.004G136800, Gorai.004G115800, Gorai.008G117500, Gorai.007G131800, Gorai.007G233400, Gorai.003G044600, Gorai.011G271800, Gorai.006G209100, Gorai.004G201100, Gorai.009G441500,
Gorai.013G091600, Gorai.012G098500, Gorai.007G171900, Gorai.013G135400, Gorai.011G005500, Gorai.002G223300, Gorai.010G224500, Gorai.012G014700, Gorai.009G106400, Gorai.005G239100, Gorai.009G270200, Gorai.005G124100, Gorai.008G285700, Gorai.002G022700, Gorai.012G114800, Gorai.008G099700, Gorai.009G032200, Gorai.009G131500, Gorai.013G082000, Gorai.007G053800, Gorai.009G068800, Gorai.007G154000, Gorai.005G129000, Gorai.011G150400, Gorai.010G054900,
Gorai.002G052600, Gorai.006G106500, Gorai.001G253600, Gorai.009G118400, Gorai.004G087700, Gorai.004G041700, Gorai.010G117200, Gorai.002G187900, Gorai.012G016600, Gorai.006G257200, Gorai.010G189100, Gorai.006G191600, Gorai.007G137900, Gorai.001G002000, Gorai.008G232100, Gorai.007G100000, Gorai.009G220200, Gorai.002G073200, Gorai.007G052100, Gorai.009G169400, Gorai.005G134700, Gorai.002G103900, Gorai.002G169400, Gorai.007G120800, Gorai.004G160500,
Gorai.004G191000, Gorai.001G276600, Gorai.011G214400, Gorai.011G285600, Gorai.013G078800, Gorai.004G198900, Gorai.003G035000, Gorai.008G185600, Gorai.005G261700, Gorai.007G015000, Gorai.001G165600, Gorai.004G225700, Gorai.013G209200, Gorai.011G051600, Gorai.013G017000, Gorai.008G187900, Gorai.013G095300, Gorai.001G259400, Gorai.009G196700, Gorai.011G148300, Gorai.001G270700, Gorai.012G020200, Gorai.002G239600, Gorai.007G005800, Gorai.004G241200,
Gorai.005G101100, Gorai.013G031800, Gorai.005G171900, Gorai.007G083600, Gorai.007G358900, Gorai.005G129600, Gorai.001G078500, Gorai.011G156500, Gorai.007G100400, Gorai.012G132700, Gorai.008G040600, Gorai.010G252600, Gorai.001G053000, Gorai.013G135300, Gorai.005G251300, Gorai.008G074900, Gorai.005G138900, Gorai.009G280100, Gorai.010G216700, Gorai.011G125700, Gorai.008G141400, Gorai.013G089500, Gorai.005G215300, Gorai.002G099600, Gorai.004G216900,
Gorai.013G042800, Gorai.010G066400, Gorai.011G216400, Gorai.005G209400, Gorai.002G114800, Gorai.005G019000, Gorai.007G327500, Gorai.009G190100, Gorai.005G022400, Gorai.002G019700, Gorai.007G151800, Gorai.004G082400, Gorai.006G210800, Gorai.007G059900, Gorai.006G186600, Gorai.011G106900, Gorai.011G261200, Gorai.005G127800, Gorai.002G202700, Gorai.004G083000, Gorai.012G037200, Gorai.008G047700, Gorai.010G252700, Gorai.002G007300, Gorai.002G015100,
Gorai.011G265300, Gorai.006G223800, Gorai.009G417800, Gorai.001G028700, Gorai.008G256200, Gorai.010G065900, Gorai.009G227200, Gorai.008G012200, Gorai.009G286600, Gorai.009G238500, Gorai.012G025100, Gorai.002G184300, Gorai.005G015500, Gorai.001G148800, Gorai.006G061300, Gorai.010G073200, Gorai.010G030200, Gorai.010G099100, Gorai.009G036700, Gorai.001G080300, Gorai.008G265300, Gorai.008G161600, Gorai.009G047900, Gorai.006G098900, Gorai.004G203800,
Gorai.012G043200, Gorai.001G144600, Gorai.001G248600, Gorai.004G027400, Gorai.010G113900, Gorai.010G047500, Gorai.008G184000, Gorai.007G183400, Gorai.012G146800, Gorai.012G013300, Gorai.009G279500, Gorai.008G176100, Gorai.001G128000, Gorai.009G421800, Gorai.001G131400, Gorai.007G362500, Gorai.012G044800, Gorai.008G104800, Gorai.001G060100, Gorai.013G182600, Gorai.002G124300, Gorai.009G043700, Gorai.002G029900, Gorai.004G159700, Gorai.011G267100,
Gorai.004G225200, Gorai.007G142200, Gorai.007G326200, Gorai.007G035600, Gorai.009G397000, Gorai.009G244900, Gorai.010G035900, Gorai.001G185100, Gorai.004G250500, Gorai.010G121000, Gorai.008G131300, Gorai.007G265200, Gorai.010G218600, Gorai.007G249700, Gorai.009G112600, Gorai.013G020100, Gorai.009G349100, Gorai.007G355000, Gorai.011G142300, Gorai.007G288500, Gorai.002G213200, Gorai.010G231600, Gorai.008G082400, Gorai.001G242700, Gorai.007G196900,
Gorai.011G075800, Gorai.008G215500, Gorai.010G025100, Gorai.006G149800, Gorai.013G218900, Gorai.006G131300, Gorai.008G004500, Gorai.002G177200, Gorai.005G196200, Gorai.006G248300, Gorai.011G126600, Gorai.009G079600, Gorai.007G373400, Gorai.002G008500, Gorai.011G219000, Gorai.013G255100, Gorai.011G033400, Gorai.009G098100, Gorai.011G281800, Gorai.009G199300, Gorai.001G095700, Gorai.006G100400, Gorai.010G116300, Gorai.012G089000, Gorai.007G244100,
Gorai.007G090500, Gorai.005G118900, Gorai.004G037600, Gorai.009G442200, Gorai.006G097300, Gorai.009G384100, Gorai.005G084500, Gorai.009G333300, Gorai.007G134200, Gorai.004G176400, Gorai.001G250700, Gorai.013G137100, Gorai.005G185300, Gorai.010G030800, Gorai.008G084600, Gorai.006G150200, Gorai.013G028900, Gorai.011G224200, Gorai.003G181600, Gorai.009G375400, Gorai.005G250000, Gorai.008G135600, Gorai.010G017100, Gorai.012G155900, Gorai.009G042800,
Gorai.009G067200, Gorai.009G033100, Gorai.007G154900, Gorai.002G054200, Gorai.013G225100, Gorai.003G135200, Gorai.006G272600, Gorai.011G019800, Gorai.013G065200, Gorai.009G376700, Gorai.009G185200, Gorai.007G092300, Gorai.004G096800, Gorai.011G226300, Gorai.009G130900, Gorai.003G015000, Gorai.005G007300, Gorai.008G280600, Gorai.007G038000, Gorai.004G231000, Gorai.007G166100, Gorai.002G034300, Gorai.003G059300, Gorai.006G043700, Gorai.002G159400,
Gorai.005G192000, Gorai.007G092900, Gorai.011G100100, Gorai.013G127900, Gorai.009G122100, Gorai.002G148100, Gorai.001G005200, Gorai.N026400, Gorai.007G335400, Gorai.011G016800, Gorai.009G357300, Gorai.001G142900, Gorai.011G239500, Gorai.001G166900, Gorai.013G197100, Gorai.010G097400, Gorai.007G032700, Gorai.006G117700, Gorai.001G202700, Gorai.N017500, Gorai.N003000, Gorai.010G077700, Gorai.005G055500, Gorai.002G167000, Gorai.003G020400,
Gorai.010G253800, Gorai.009G268700, Gorai.010G140300, Gorai.009G224400, Gorai.009G050200, Gorai.009G121700, Gorai.010G064100, Gorai.004G250200, Gorai.N002300, Gorai.009G338400, Gorai.010G084500, Gorai.005G172200, Gorai.012G133500, Gorai.001G182600, Gorai.004G083100, Gorai.006G060000, Gorai.011G269800, Gorai.004G080200, Gorai.013G073200, Gorai.004G006200, Gorai.009G444900, Gorai.012G120200, Gorai.003G082500, Gorai.009G151500, Gorai.007G223100,
Gorai.007G026200, Gorai.004G147800, Gorai.011G261100, Gorai.005G001500, Gorai.011G120600, Gorai.005G111300, Gorai.N001400, Gorai.009G093600, Gorai.012G078500, Gorai.005G087100, Gorai.011G049400, Gorai.005G201200, Gorai.007G303900, Gorai.008G103000, Gorai.010G079600, Gorai.011G248600, Gorai.012G030600, Gorai.004G126200, Gorai.004G140400, Gorai.009G318900, Gorai.007G376300, Gorai.002G222800, Gorai.004G056600, Gorai.007G024300, Gorai.005G156100,
Gorai.012G042000, Gorai.006G203300, Gorai.011G181700, Gorai.006G234200, Gorai.008G170100, Gorai.004G265300, Gorai.008G115400, Gorai.007G354300, Gorai.004G227600, Gorai.008G254600, Gorai.N009900, Gorai.004G135800, Gorai.006G223000, Gorai.009G260500, Gorai.008G191400, Gorai.002G139600, Gorai.004G093500, Gorai.008G233900, Gorai.007G148900, Gorai.013G181600, Gorai.001G225500, Gorai.011G047900, Gorai.009G382900, Gorai.004G151800, Gorai.009G295700,
Gorai.008G124300, Gorai.004G131000, Gorai.009G406200, Gorai.009G403300, Gorai.007G073000, Gorai.010G152300, Gorai.009G130400, Gorai.005G033700, Gorai.001G103900, Gorai.002G230000, Gorai.013G032600, Gorai.007G073100, Gorai.004G149300, Gorai.009G126700, Gorai.003G044800, Gorai.008G089700, Gorai.006G155400, Gorai.013G214000, Gorai.007G117600, Gorai.010G169000, Gorai.002G230400, Gorai.012G122200, Gorai.009G134600, Gorai.004G166100, Gorai.006G133000,
Gorai.N025500, Gorai.001G095900, Gorai.N017800, Gorai.001G009100, Gorai.013G154400, Gorai.006G177600, Gorai.005G111000, Gorai.009G408700, Gorai.010G069200, Gorai.009G240000, Gorai.005G099700, Gorai.005G253300, Gorai.011G016000, Gorai.007G216400, Gorai.008G251800, Gorai.008G204000, Gorai.007G237800, Gorai.005G131000, Gorai.001G087800, Gorai.002G076500, Gorai.008G180900, Gorai.009G184000, Gorai.012G009700, Gorai.010G234000, Gorai.005G030900,
Gorai.011G053400, Gorai.010G197800, Gorai.009G348700, Gorai.011G175900, Gorai.005G243300, Gorai.013G205100, Gorai.008G178500, Gorai.004G154600, Gorai.009G162500, Gorai.011G244300, Gorai.009G155200, Gorai.007G218700, Gorai.011G028100, Gorai.008G150700, Gorai.010G134900, Gorai.005G120800, Gorai.004G263600, Gorai.008G125100, Gorai.011G110300, Gorai.006G262800, Gorai.007G322200, Gorai.005G037000, Gorai.009G193400, Gorai.007G029500, Gorai.006G268900,
Gorai.012G025800, Gorai.002G117000, Gorai.013G189000, Gorai.001G130500, Gorai.011G186500, Gorai.001G252500, Gorai.006G205700, Gorai.008G120200, Gorai.012G035800, Gorai.001G249400, Gorai.003G108300, Gorai.001G095300, Gorai.003G008000, Gorai.009G091200, Gorai.007G163400, Gorai.002G216200, Gorai.012G023400, Gorai.004G120000, Gorai.010G215700, Gorai.012G003500, Gorai.012G140500, Gorai.007G268700, Gorai.007G361600, Gorai.012G000100, Gorai.011G219900,
Gorai.004G144600, Gorai.011G294100, Gorai.007G224900, Gorai.008G219100, Gorai.006G085000, Gorai.011G164800, Gorai.009G100200, Gorai.012G136100, Gorai.004G095000, Gorai.011G086500, Gorai.010G215300, Gorai.008G230900, Gorai.009G080000, Gorai.002G031300, Gorai.008G089800, Gorai.012G050100, Gorai.010G125800, Gorai.001G067000, Gorai.011G222900, Gorai.006G099700, Gorai.003G051700, Gorai.010G177100, Gorai.005G165200, Gorai.005G174900, Gorai.005G245600,
Gorai.010G244200, Gorai.004G209500, Gorai.011G181200, Gorai.010G189500, Gorai.008G049400, Gorai.009G304900, Gorai.003G047300, Gorai.006G181300, Gorai.007G233900, Gorai.001G213300, Gorai.005G070600, Gorai.005G113900, Gorai.007G120400, Gorai.007G009300, Gorai.004G056300, Gorai.013G077800, Gorai.004G181500, Gorai.009G351200, Gorai.005G070000, Gorai.013G220600, Gorai.006G169200, Gorai.006G241400, Gorai.009G276000, Gorai.002G122200, Gorai.001G061600
